Organism: Anoxybacillus flavithermus. Proteins placed by automatic annotation (unreviewed entries).

Sub-pathway: D-glyceraldehyde 3-phosphate and acetaldehyde from 2-deoxy-alpha-D-ribose 1-phosphate
Step 2 of 2: deoxyribose-phosphate aldolase (EC 4.1.2.4). Genes: deoC (TAF16_0033, A0A178TQV9)
  2-deoxy-D-ribose 5-phosphate = D-glyceraldehyde 3-phosphate + acetaldehyde [RHEA:12821]

Pathway: 2-deoxy-D-ribose 1-phosphate degradation (carbohydrate degradation) in Anoxybacillus flavithermus.
